Purine metabolism in Bacteroides propionicigenes
Subsystem of 2834112.3 (emmamglass/ProbioticsAndWomensHealth), a genome-scale metabolic model of Bacteroides propionicigenes. It holds 70 reactions and 85 genes.
The model file names no subsystems; reactions are grouped by the subsystem or pathway that their identifiers have in BiGG, VMH, KEGG or MetaCyc, so a group may be only a fragment of its pathway.
Gene identifiers with a prefix, such as len:LEP3755_10520, appear to be sequence matches in KEGG and can belong to other species.

1. Adenylate Cyclase, Nucleus (rxn35429_c), EC 4.6.1.1
   ATP => PPi + cAMP + H+  (cytosol)
   Genes: len:LEP3755_10520 or bof:FQV39_14950 or lbo:LBWT_16550 or marb:CJ263_19585 or rga:RGR602_CH00817 or arp:NIES39_E02730 or mtt:Ftrac_1305 or oni:Osc7112_5909 or lfs:HFV01_24045 or mesw:A9K65_013865 or same:SAMCFNEI73_pA0217 or sulr:B649_05835 or ter:Tery_3412 or bcel:BcellWH2_02299 or rhl:LPU83_pLPU83d0820 or anp:FK178_09415 or mpro:BJP34_29000

2. Adenosine 3',5'-Phosphate 5'-Nucleotidohydrolase, Nucleus (rxn35432_c), EC 3.1.4.17, 3.1.4.53
   H2O + cAMP => AMP + H+  (cytosol)
   Genes: dfe:Dfer_0992 or fsy:FsymDg_3445 or nkr:NKOR_07650 or psin:CAK95_00995

3. Guanylate Cyclase, Nucleus (rxn35443_c), EC 4.6.1.1, 4.6.1.2
   GTP => cGMP + PPi + H+  (cytosol)
   Genes: len:LEP3755_10520 or bof:FQV39_14950 or lbo:LBWT_16550 or marb:CJ263_19585 or rga:RGR602_CH00817 or arp:NIES39_E02730 or mtt:Ftrac_1305 or oni:Osc7112_5909 or lfs:HFV01_24045 or mesw:A9K65_013865 or same:SAMCFNEI73_pA0217 or sulr:B649_05835 or ter:Tery_3412 or bcel:BcellWH2_02299 or rhl:LPU83_pLPU83d0820 or anp:FK178_09415 or mpro:BJP34_29000

4. 3.6.4.9-RXN (rxn38233_c), EC 3.6.1.15, 3.6.1.3, 3.6.1.5
   H2O + ATP => ADP + Phosphate + H+  (cytosol)
   Genes: aft:BBF96_01750 or gst:HW35_00580 or bun:Bun01g_14770 or micc:AUP74_00349 or cia:BEN51_12455 or bun:Bun01g_23920

5. Glutamine Ribosylpyrophosphate 5-Phosphate Amidotransferase (rxn28100_c), EC 2.4.2.14
   PRPP + H2O + L-Glutamine => 5-Phosphoribosylamine + PPi + L-Glutamate + H+  (cytosol)
   Genes: bhl:Bache_2100 or bun:Bun01g_20790

6. Phosphoribosylglycinamide Synthetase (rxn27916_c), EC 6.3.4.13
   ATP + Glycine + 5-Phosphoribosylamine => ADP + Phosphate + H+ + GAR  (cytosol)
   Genes: bhl:Bache_0781

7. Phosphoribosylglycinamide Formyltransferase (rxn32750_c), EC 2.1.2.2
   10-Formyltetrahydrofolate + GAR <=> H+ + Tetrahydrofolate + N-Formyl-GAR  (cytosol)
   Genes: bfs:BF9343_0178 or bun:Bun01g_28480

8. 10-Formyltetrahydrofolate:5'-phosphoribosyl-5-amino-4- (rxn27692_c), EC 2.1.2.3
   AICAR + 10-Formyltetrahydrofolate <=> FAICAR + Tetrahydrofolate  (cytosol)
   Genes: bun:Bun01g_13400 or bun:Bun01g_15440

9. IMP 1,2-hydrolase (decyclizing) (rxn30710_c), EC 2.1.2.3, 3.5.4.10
   FAICAR => H2O + IMP  (cytosol)
   Genes: bun:Bun01g_13400 or bun:Bun01g_15440

10. IMP dehydrogenase (rxn27944_c), EC 1.1.1.205
   IMP + H2O + NAD <=> XMP + NADH + H+  (cytosol)
   Genes: gvg:HMPREF0421_20943 or bhl:Bache_0193 or mig:Metig_1011 or moi:MOVS_07315

11. Xanthosine 5'-Phosphate Phosphohydrolase (rxn33762_c), EC 3.1.3.5
   H2O + XMP => Xanthosine + Phosphate  (cytosol)
   Genes: sala:ESZ53_08050 or bis:DXK01_008870 or bhl:Bache_0246 or bun:Bun01g_15380 or dun:FDZ78_08885

12. Gmp Synthetase (rxn27919_c), EC 6.3.4.1, 6.3.5.2
   ATP + NH3 + XMP => PPi + AMP + 3 H+ + GMP  (cytosol)
   Genes: bcel:BcellWH2_04209

13. 5'-AMP nucleotidase (rxn30908_c), EC 3.1.3.5
   GMP + H2O <=> Guanosine + Phosphate  (cytosol)
   Genes: sala:ESZ53_08050 or bis:DXK01_008870 or bhl:Bache_0246 or bun:Bun01g_15380 or dun:FDZ78_08885

14. ATP:guanosine 5'-phosphotransferase (rxn19878_c), EC 2.7.1.73
   ATP + Guanosine <=> ADP + H+ + GMP  (cytosol)
   Genes: mfc:BRM9_1693

15. Guanylate Kinase (rxn32176_c), EC 2.7.4.8
   ATP + H+ + GMP <=> ADP + GDP  (cytosol)
   Genes: bun:Bun01g_36970

16. GMP synthase (rxn38134_c), EC 6.3.5.2
   H2O + ATP + L-Glutamine + XMP => PPi + AMP + L-Glutamate + 3 H+ + GMP  (cytosol)
   Genes: bcel:BcellWH2_04209

17. 5'-AMP nucleotidase (rxn30907_c), EC 3.1.3.5, 3.1.3.99
   H2O + IMP <=> Inosine + Phosphate  (cytosol)
   Genes: sala:ESZ53_08050 or bis:DXK01_008870 or bhl:Bache_0246 or bun:Bun01g_15380 or dun:FDZ78_08885

18. Inosine Kinase (rxn32633_c), EC 2.7.1.73
   ATP + Inosine <=> ADP + H+ + IMP  (cytosol)
   Genes: mfc:BRM9_1693

19. ADENYLOSUCCINATE-SYNTHASE-RXN (rxn27686_c), EC 6.3.4.4
   GTP + L-Aspartate + IMP => Phosphate + GDP + 2 H+ + Adenylosuccinate  (cytosol)
   Genes: bhl:Bache_3159

20. 6-N-(1,2-dicarboxyethyl)AMP AMP-lyase (rxn27708_c), EC 4.3.2.2
   Adenylosuccinate <=> AMP + Fumarate  (cytosol)
   Genes: bun:Bun01g_01650

21. 6-N-(1,2-Dicarboxyethyl)Amp Amp-Lyase (rxn35698_c), EC 4.3.2.2
   SAICAR <=> Fumarate + AICAR  (cytosol)
   Genes: bun:Bun01g_01650

22. Phosphoribosylformylglycinamidine Synthase (rxn32174_c), EC 6.3.5.3
   H2O + ATP + L-Glutamine + N-Formyl-GAR => ADP + Phosphate + L-Glutamate + H+ + 5'-Phosphoribosylformylglycinamidine  (cytosol)
   Genes: bcel:BcellWH2_01314

23. Phosphoribosylformylglycinamidine Cyclo-Ligase (rxn32851_c), EC 6.3.3.1
   5'-Phosphoribosylformylglycinamidine + ATP <=> AIR + ADP + Phosphate + H+  (cytosol)
   Genes: bun:Bun01g_16670

24. Gtp Diphosphokinase (rxn33193_c), EC 2.7.6.5
   ATP + GTP <=> Guanosine 5'-triphosphate,3'-diphosphate + AMP + 2 H+  (cytosol)
   Genes: bun:Bun01g_15310 or bhl:Bache_2188

25. Guanosine-5'-Triphosphate,3'-Diphosphate Pyrophosphatase (rxn33412_c), EC 3.6.1.11, 3.6.1.40
   H2O + Guanosine 5'-triphosphate,3'-diphosphate => Phosphate + H+ + Guanosine 3',5'-bis(diphosphate)  (cytosol)
   Genes: top:TOPB45_0837 or tav:G4V39_10830 or bhl:Bache_2268

26. Guanosine-3',5'-bis(diphosphate) 3'-pyrophosphohydrolase (rxn33062_c), EC 3.1.7.2
   Guanosine 3',5'-bis(diphosphate) + H2O => GDP + PPi  (cytosol)
   Genes: bun:Bun01g_15310 or bhl:Bache_2188

27. 5'-Nucleotidase (rxn31973_c), EC 3.1.3.5
   H2O + AMP => Adenosine + Phosphate  (cytosol)
   Genes: sala:ESZ53_08050 or bis:DXK01_008870 or bhl:Bache_0246 or bun:Bun01g_15380 or dun:FDZ78_08885

28. Purine Nucleoside Phosphorylase (rxn30188_c), EC 2.4.2.1
   Phosphate + Adenosine <=> Adenine + Ribose 1-phosphate  (cytosol)
   Genes: bhf:C3V43_14180

29. ADENPRIBOSYLTRAN-RXN (rxn38024_c), EC 2.4.2.7, 2.4.2.8
   PRPP + Adenine => PPi + AMP + H+  (cytosol)
   Genes: paeu:BN889_05176 or bun:Bun01g_08790 or bun:Bun01g_16810

30. Deoxyadenosine:orthophosphate ribosyltransferase (rxn01859_c), EC 2.4.2.1
   Adenine + deoxyribose-1-phosphate => Phosphate + Deoxyadenosine  (cytosol)
   Genes: bhf:C3V43_14180

31. Amp Phosphoribohydrolase (rxn15018_c), EC 3.2.2.4
   H2O + AMP <=> alpha-D-Ribose 5-phosphate + Adenine  (cytosol)
   Genes: bun:Bun01g_28120

32. AMP phosphoribohydrolase (rxn00131_c), EC 3.2.2.4
   H2O + AMP <=> ribose-5-phosphate + Adenine  (cytosol)

33. Inosine:Phosphate Alpha-D-Ribosyltransferase (rxn01358_c), EC 2.4.2.1, 2.4.2.15
   HYXN + Ribose 1-phosphate => Phosphate + Inosine  (cytosol)
   Genes: bhf:C3V43_14180

34. Xanthosine:Orthophosphate Ribosyltransferase (rxn33382_c), EC 2.4.2.-, 2.4.2.1
   XAN + Ribose 1-phosphate => Phosphate + Xanthosine  (cytosol)
   Genes: bhf:C3V43_14180

35. Purine Nucleoside Phosphorylase (rxn30189_c), EC 2.4.2.1, 2.4.2.15
   Guanine + Ribose 1-phosphate => Phosphate + Guanosine  (cytosol)
   Genes: bhf:C3V43_14180

36. 2'-Deoxyadenosine 5'-monophosphate phosphohydrolase (rxn33474_c), EC 3.1.3.5
   dAMP + H2O => Deoxyadenosine + Phosphate  (cytosol)
   Genes: sala:ESZ53_08050 or bis:DXK01_008870 or bhl:Bache_0246 or bun:Bun01g_15380 or dun:FDZ78_08885

37. 2'-Deoxyguanosine 5'-diphosphate:oxidized-thioredoxin (rxn30429_c), EC 1.17.4.1
   GDP + trdrd <=> dGDP + H2O + trdox  (cytosol)
   Genes: apr:Apre_1700 or bun:Bun01g_00030

38. Dgmp Phosphotransferase (rxn32939_c), EC 2.7.4.12, 2.7.4.8
   ATP + H+ + dGMP <=> ADP + dGDP  (cytosol)
   Genes: bun:Bun01g_36970

39. dATP:pyruvate O2-phosphotransferase (rxn35430_c), EC 2.7.1.40
   Phosphoenolpyruvate + H+ + dGDP <=> Pyruvate + dGTP  (cytosol)
   Genes: bun:Bun01g_05600

40. GTP:pyruvate 2-O-phosphotransferase (rxn35442_c), EC 2.7.1.40
   GDP + Phosphoenolpyruvate + H+ <=> Pyruvate + GTP  (cytosol)
   Genes: bun:Bun01g_05600

41. dATP:pyruvate 2-O-phosphotransferase (rxn35439_c), EC 2.7.1.40
   Phosphoenolpyruvate + H+ + dADP <=> Pyruvate + dATP  (cytosol)
   Genes: bun:Bun01g_05600

42. 2'-Deoxyadenosine 5'-Triphosphate:Oxydized-Thioredoxin 2'-Oxidoreductase (rxn05232_c), EC 1.17.4.2
   ATP + trdrd <=> H2O + dATP + trdox  (cytosol)
   Genes: cfm:BJL90_04050

43. 2'-Deoxyadenosine 5'-diphosphate:oxidized-thioredoxin (rxn30428_c), EC 1.17.4.1
   ADP + trdrd <=> dADP + H2O + trdox  (cytosol)
   Genes: apr:Apre_1700 or bun:Bun01g_00030

44. Atp:Damp Phosphotransferase (rxn32473_c), EC 2.7.4.11, 2.7.4.3
   ATP + H+ + dAMP <=> ADP + dADP  (cytosol)
   Genes: bun:Bun01g_16800

45. 2'-Deoxyguanosine 5'-Triphosphate:Oxydized-Thioredoxin 2'-Oxidoreductase (rxn05234_c), EC 1.17.4.2
   GTP + trdrd <=> H2O + dGTP + trdox  (cytosol)
   Genes: cfm:BJL90_04050

46. dGTP triphosphohydrolase (rxn01352_c), EC 3.1.5.1
   H2O + dGTP <=> Deoxyguanosine + H+ + Triphosphate  (cytosol)
   Genes: bis:DXK01_003075

47. 2'-Deoxyguanosine 5'-triphosphate diphosphohydrolase (rxn32974_c), EC 3.6.1.-, 3.6.1.19
   H2O + dGTP => PPi + 2 H+ + dGMP  (cytosol)
   Genes: bun:Bun01g_36390 or bun:Bun01g_08050

48. 2'-Deoxyguanosine 5'-monophosphate phosphohydrolase (rxn32378_c), EC 3.1.3.5
   dGMP + H2O => Deoxyguanosine + Phosphate  (cytosol)
   Genes: sala:ESZ53_08050 or bis:DXK01_008870 or bhl:Bache_0246 or bun:Bun01g_15380 or dun:FDZ78_08885

49. 2',3'-Cyclic GMP 3'-nucleotidohydrolase (rxn19339_c), EC 3.1.4.16
   2',3'-Cyclic GMP + H2O <=> Gp + H+  (cytosol)
   Genes: bun:Bun01g_22830

50. 3'-nucleotidase (GMP) (rxn17765_c), EC 3.1.3.6
   H2O + Gp => Phosphate + Guanosine  (cytosol)
   Genes: bun:Bun01g_22830

51. 2',3'-Cyclic AMP 3'-nucleotidohydrolase (rxn19338_c), EC 3.1.4.16
   2',3'-Cyclic AMP + H2O <=> 3'-AMP + H+  (cytosol)
   Genes: bun:Bun01g_22830

52. 3'-Adenosine monophosphate phosphohydrolase (rxn17763_c), EC 3.1.3.6
   H2O + 3'-AMP => Phosphate + Adenosine  (cytosol)
   Genes: bun:Bun01g_22830

53. Urate,Nadh:Oxygen Oxidoreductase (5-Hydroxyisourate Forming) (rxn16356_c), EC 1.14.13.113
   Urate + NADH + O2 + H+ => 5-Hydroxyisourate + H2O + NAD  (cytosol)
   Genes: kgy:EHF36_08190

54. Sulfate Adenylyltransferase (rxn33490_c), EC 2.7.7.4
   PPi + APS => ATP + Sulfate  (cytosol)
   Genes: aar:Acear_2132 or bbt:BBta_6984 or kna:B0W47_02390 or bun:Bun01g_21970 or apb:SAR116_1532 or smai:EXU30_03395 or fte:Fluta_3921 or bun:Bun01g_21960 or cfm:BJL90_12025

55. Adenylylsulfate Kinase (rxn27688_c), EC 2.7.1.25
   ATP + APS <=> ADP + 3-phosphoadenylylsulfate + H+  (cytosol)
   Genes: aar:Acear_2132 or bbt:BBta_6984 or kna:B0W47_02390 or bun:Bun01g_21950 or apb:SAR116_1532 or cfm:BJL90_12025

56. Hypoxanthine Phosphoribosyltransferase (rxn32969_c), EC 2.4.2.8
   HYXN + PRPP => PPi + H+ + IMP  (cytosol)
   Genes: paeu:BN889_05176 or bun:Bun01g_16810

57. Diphosphate 5-Phospho-Alpha-D-Ribosyltransferase (rxn32386_c), EC 2.4.2.22, 2.4.2.7, 2.4.2.8
   Guanine + PRPP => PPi + H+ + GMP  (cytosol)
   Genes: paeu:BN889_05176 or bun:Bun01g_08790 or bun:Bun01g_16810 or rhz:RHPLAN_43240

58. Xmp:Pyrophosphate Phosphoribosyltransferase (rxn33365_c), EC 2.4.2.22, 2.4.2.8
   XAN + PRPP => PPi + H+ + XMP  (cytosol)
   Genes: paeu:BN889_05176 or bun:Bun01g_16810 or rhz:RHPLAN_43240

59. 1-(5'-Phosphoribosyl)-5-Amino-4-Imidazolecarboxamide:Pyrophosphate Phosphoribosyltransferase (rxn03039_c), EC 2.4.2.7
   5-Amino-4-imidazolecarboxyamide + PRPP => AICAR + PPi + H+  (cytosol)
   Genes: bun:Bun01g_08790

60. Deoxyguanosine:orthophosphate ribosyltransferase (rxn01446_c), EC 2.4.2.1, 2.4.2.4
   deoxyribose-1-phosphate + Guanine => Phosphate + Deoxyguanosine  (cytosol)
   Genes: bhf:C3V43_14180

61. Deoxyinosine:orthophosphate ribosyltransferase (rxn01985_c), EC 2.4.2.1, 2.4.2.4
   HYXN + deoxyribose-1-phosphate => Deoxyinosine + Phosphate  (cytosol)
   Genes: bhf:C3V43_14180

62. Adenylokinase (rxn27685_c), EC 2.7.4.3
   ATP + AMP + H+ <=> 2 ADP  (cytosol)
   Genes: bun:Bun01g_16800

63. 5-carboxyamino-1-(5-phospho-D-ribosyl)imidazole carboxymutase (rxn05115_c), EC 5.4.99.18
   5'-Phosphoribosyl-4-carboxy-5-aminoimidazole => 5-phosphoribosyl-5-carboxyaminoimidazole + H+  (cytosol)
   Genes: bhl:Bache_0946

64. APS:ATP adenylyltransferase (rxn35431_c), EC 2.7.7.53
   ATP + APS => AppppA + Sulfate + H+  (cytosol)
   Genes: paeq:R50912_01205 or mdu:MDUV_43190

65. ADP:ATP adenylyltransferase (rxn35428_c), EC 2.7.7.53
   ATP + ADP => Phosphate + H+ + AppppA  (cytosol)
   Genes: paeq:R50912_01205 or mdu:MDUV_43190

66. 2'-Deoxyinosine-5'-triphosphate pyrophosphohydrolase (rxn02518_c), EC 3.6.1.-, 3.6.1.19
   dITP + H2O => dIMP + PPi + 2 H+  (cytosol)
   Genes: bun:Bun01g_36390 or bun:Bun01g_08050

67. XTP pyrophosphohydrolase (rxn01962_c), EC 3.6.1.-, 3.6.1.19, 3.6.1.66
   XTP + H2O => PPi + 2 H+ + XMP  (cytosol)
   Genes: bun:Bun01g_36390 or bun:Bun01g_08050

68. GTP diphosphohydrolase (diphosphate-forming) (rxn33568_c), EC 3.6.1.19, 3.6.1.8
   H2O + GTP => PPi + 2 H+ + GMP  (cytosol)
   Genes: bun:Bun01g_36390 or bun:Bun01g_08050

69. Inosine 5'-triphosphate pyrophosphohydrolase (rxn32148_c), EC 3.6.1.-, 3.6.1.19, 3.6.1.8
   H2O + ITP => PPi + 2 H+ + IMP  (cytosol)
   Genes: bun:Bun01g_36390 or bun:Bun01g_08050

70. Phosphoribosylaminoimidazole-Succinocarboxamide Synthetase (rxn37546_c), EC 6.3.2.6
   ATP + L-Aspartate + 5'-Phosphoribosyl-4-carboxy-5-aminoimidazole => ADP + Phosphate + 2 H+ + SAICAR  (cytosol)
   Genes: bun:Bun01g_16740

Genes: len:LEP3755_10520, bof:FQV39_14950, lbo:LBWT_16550, marb:CJ263_19585, rga:RGR602_CH00817, arp:NIES39_E02730, mtt:Ftrac_1305, oni:Osc7112_5909, lfs:HFV01_24045, mesw:A9K65_013865, same:SAMCFNEI73_pA0217, sulr:B649_05835, ter:Tery_3412, bcel:BcellWH2_02299, rhl:LPU83_pLPU83d0820, anp:FK178_09415, mpro:BJP34_29000, aft:BBF96_01750, gst:HW35_00580, bun:Bun01g_14770, micc:AUP74_00349, cia:BEN51_12455, bun:Bun01g_23920, bhl:Bache_2100, bun:Bun01g_20790, gvg:HMPREF0421_20943, bhl:Bache_0193, mig:Metig_1011, moi:MOVS_07315, bun:Bun01g_15310, bhl:Bache_2188, sala:ESZ53_08050, bis:DXK01_008870, bhl:Bache_0246, bun:Bun01g_15380, dun:FDZ78_08885, apr:Apre_1700, bun:Bun01g_00030, bun:Bun01g_22830, bfs:BF9343_0178, bun:Bun01g_28480, mfc:BRM9_1693, bun:Bun01g_16670, kgy:EHF36_08190, bun:Bun01g_13400, bun:Bun01g_15440, aar:Acear_2132, bbt:BBta_6984, kna:B0W47_02390, bun:Bun01g_21970, apb:SAR116_1532, smai:EXU30_03395, fte:Fluta_3921, bun:Bun01g_21960, cfm:BJL90_12025, bun:Bun01g_21950, paeu:BN889_05176, bun:Bun01g_16810, bun:Bun01g_08790, rhz:RHPLAN_43240, bhl:Bache_0781, top:TOPB45_0837, tav:G4V39_10830, bhl:Bache_2268, bun:Bun01g_01650, bhf:C3V43_14180, bcel:BcellWH2_04209, bis:DXK01_003075, dfe:Dfer_0992, fsy:FsymDg_3445, nkr:NKOR_07650, psin:CAK95_00995, bhl:Bache_3159, bun:Bun01g_28120, bun:Bun01g_16800, bhl:Bache_0946, paeq:R50912_01205, mdu:MDUV_43190, bun:Bun01g_36390, bun:Bun01g_08050, bun:Bun01g_16740, bun:Bun01g_36970, bun:Bun01g_05600, cfm:BJL90_04050, bcel:BcellWH2_01314